Organism: Tripterygium wilfordii
Source: MapMan bin assignment (PLAZA 5.0)

Genes assigned to this bin (1):
- TWI36G0216

MapMan bin: Photosynthesis > calvin cycle > ribulose-1,5-bisphosphat carboxylase/oxygenase (RuBisCo) activity > RuBisCo assembly > assembly factor (RAF1)
Identifier: 1.2.1.2.5
Parent bin: Photosynthesis > calvin cycle > ribulose-1,5-bisphosphat carboxylase/oxygenase (RuBisCo) activity > RuBisCo assembly
